AGORA2 Paenibacillus ihumii DSM 100664: Plant polysaccharide degradation
Organism: Paenibacillus ihumii DSM 100664
4 reactions and 8 genes.
Reactions are grouped by the subsystem they have in other AGORA2 strains.

reaction | equation | compartment | EC | gene rule | PMID
GALS3: a-galactosidase (melibiose) | H2O + Melibiose → D-Galactose + D-glucose | cytoplasm | 3.2.1.22 | BN2762_RS23340 or BN2762_RS06575 or BN2762_RS19425 or BN2762_RS07020 or BN2762_RS12840 or BN2762_RS10590 or BN2762_RS23325 | -
STYSGH: a-galactosidase (stachyose) | H2O + Stachyose ⇌ D-Galactose + Raffinose | cytoplasm | 3.2.1.22 | BN2762_RS23340 or BN2762_RS06575 or BN2762_RS19425 or BN2762_RS07020 or BN2762_RS12840 or BN2762_RS10590 or BN2762_RS23325 | -
RAFGH: Raffinose galactohydrolase | H2O + Raffinose → D-Galactose + Sucrose | cytoplasm | 3.2.1.22 | BN2762_RS23325 or BN2762_RS10590 or BN2762_RS06575 or BN2762_RS19425 or BN2762_RS23340 or BN2762_RS12840 or BN2762_RS07020 | -
SUCR: sucrose hydrolyzing enzyme | H2O + Sucrose → D-Fructose + D-glucose | cytoplasm | 3.2.1.26 | BN2762_RS17095 | -